Pathway: Ribosome - Coffea arabica (coffee) (part 1 of 3)
KEGG pathway carb03010
Organism: Coffea arabica (coffee) (Eukaryotes > Plants > Eudicots > Madder family)
The steps and any description are KEGG's general ones. This genome's genes are matched to them by orthology.
Only part of this genome's gene assignments is listed here.
Class: Genetic Information Processing > Translation

## Genes
* 140006785: large subunit 28S/25S ribosomal RNA [K01982]
* 140006788: large subunit 28S/25S ribosomal RNA [K01982]
* 140006789: large subunit 28S/25S ribosomal RNA [K01982]
* 140006790: large subunit 28S/25S ribosomal RNA [K01982]
* 140006792: large subunit 28S/25S ribosomal RNA [K01982]
* 140006794: large subunit 28S/25S ribosomal RNA [K01982]
* 140009068: large subunit 28S/25S ribosomal RNA [K01982]
* 140009069: large subunit 28S/25S ribosomal RNA [K01982]
* 140009071: large subunit 28S/25S ribosomal RNA [K01982]
* 140009072: large subunit 28S/25S ribosomal RNA [K01982]
* 140009073: large subunit 28S/25S ribosomal RNA [K01982]
* 140009074: large subunit 28S/25S ribosomal RNA [K01982]
* 140009075: large subunit 28S/25S ribosomal RNA [K01982]
* 140009077: large subunit 28S/25S ribosomal RNA [K01982]
* 140009078: large subunit 28S/25S ribosomal RNA [K01982]
* 140009079: large subunit 28S/25S ribosomal RNA [K01982]
* 140009080: large subunit 28S/25S ribosomal RNA [K01982]
* 140009081: large subunit 28S/25S ribosomal RNA [K01982]
* 140009083: large subunit 28S/25S ribosomal RNA [K01982]
* 140009084: large subunit 28S/25S ribosomal RNA [K01982]
* 140009085: large subunit 28S/25S ribosomal RNA [K01982]
* 140009087: large subunit 28S/25S ribosomal RNA [K01982]
* 140009088: large subunit 28S/25S ribosomal RNA [K01982]
* 140009089: large subunit 28S/25S ribosomal RNA [K01982]
* 140009090: large subunit 28S/25S ribosomal RNA [K01982]
* 140009091: large subunit 28S/25S ribosomal RNA [K01982]
* 140009092: large subunit 28S/25S ribosomal RNA [K01982]
* 140009093: large subunit 28S/25S ribosomal RNA [K01982]
* 140009095: large subunit 28S/25S ribosomal RNA [K01982]
* 140009096: large subunit 28S/25S ribosomal RNA [K01982]
* 140009097: large subunit 28S/25S ribosomal RNA [K01982]
* 140009098: large subunit 28S/25S ribosomal RNA [K01982]
* 140009099: large subunit 28S/25S ribosomal RNA [K01982]
* 140009100: large subunit 28S/25S ribosomal RNA [K01982]
* 140009101: large subunit 28S/25S ribosomal RNA [K01982]
* 140009103: large subunit 28S/25S ribosomal RNA [K01982]
* 140009104: large subunit 28S/25S ribosomal RNA [K01982]
* 140009105: large subunit 28S/25S ribosomal RNA [K01982]
* 140009107: large subunit 28S/25S ribosomal RNA [K01982]
* 140009108: large subunit 28S/25S ribosomal RNA [K01982]
* 140009109: large subunit 28S/25S ribosomal RNA [K01982]
* 140009110: large subunit 28S/25S ribosomal RNA [K01982]
* 140009111: large subunit 28S/25S ribosomal RNA [K01982]
* 140009112: large subunit 28S/25S ribosomal RNA [K01982]
* 140009113: large subunit 28S/25S ribosomal RNA [K01982]
* 140009114: large subunit 28S/25S ribosomal RNA [K01982]
* 140009115: large subunit 28S/25S ribosomal RNA [K01982]
* 140009116: large subunit 28S/25S ribosomal RNA [K01982]
* 140009118: large subunit 28S/25S ribosomal RNA [K01982]
* 140009119: large subunit 28S/25S ribosomal RNA [K01982]
* 140009120: large subunit 28S/25S ribosomal RNA [K01982]
* 140009121: large subunit 28S/25S ribosomal RNA [K01982]
* 140009122: large subunit 28S/25S ribosomal RNA [K01982]
* 140009123: large subunit 28S/25S ribosomal RNA [K01982]
* 140009124: large subunit 28S/25S ribosomal RNA [K01982]
* 140009125: large subunit 28S/25S ribosomal RNA [K01982]
* 140009126: large subunit 28S/25S ribosomal RNA [K01982]
* 140009127: large subunit 28S/25S ribosomal RNA [K01982]
* 140009129: large subunit 28S/25S ribosomal RNA [K01982]
* 140009130: large subunit 28S/25S ribosomal RNA [K01982]
* 140009131: large subunit 28S/25S ribosomal RNA [K01982]
* 140009132: large subunit 28S/25S ribosomal RNA [K01982]
* 140009133: large subunit 28S/25S ribosomal RNA [K01982]
* 140009134: large subunit 28S/25S ribosomal RNA [K01982]
* 140009135: large subunit 28S/25S ribosomal RNA [K01982]
* 140010822: large subunit 28S/25S ribosomal RNA [K01982]
* 140010823: large subunit 28S/25S ribosomal RNA [K01982]
* 140010824: large subunit 28S/25S ribosomal RNA [K01982]
* 140010825: large subunit 28S/25S ribosomal RNA [K01982]
* 140010826: large subunit 28S/25S ribosomal RNA [K01982]
* 140010827: large subunit 28S/25S ribosomal RNA [K01982]
* 140011766: large subunit 28S/25S ribosomal RNA [K01982]
* 140011767: large subunit 28S/25S ribosomal RNA [K01982]
* 140011768: large subunit 28S/25S ribosomal RNA [K01982]
* 140011769: large subunit 28S/25S ribosomal RNA [K01982]
* 140011770: large subunit 28S/25S ribosomal RNA [K01982]
* 140011771: large subunit 28S/25S ribosomal RNA [K01982]
* 140011772: large subunit 28S/25S ribosomal RNA [K01982]
* 140011773: large subunit 28S/25S ribosomal RNA [K01982]
* 140011775: large subunit 28S/25S ribosomal RNA [K01982]
* 140011776: large subunit 28S/25S ribosomal RNA [K01982]
* 140011777: large subunit 28S/25S ribosomal RNA [K01982]
* 140011778: large subunit 28S/25S ribosomal RNA [K01982]
* 140011779: large subunit 28S/25S ribosomal RNA [K01982]
* 140011780: large subunit 28S/25S ribosomal RNA [K01982]
* 140011781: large subunit 28S/25S ribosomal RNA [K01982]
* 140011782: large subunit 28S/25S ribosomal RNA [K01982]
* 140011783: large subunit 28S/25S ribosomal RNA [K01982]
* 140011784: large subunit 28S/25S ribosomal RNA [K01982]
* 140011786: large subunit 28S/25S ribosomal RNA [K01982]
* 140011787: large subunit 28S/25S ribosomal RNA [K01982]
* 140011788: large subunit 28S/25S ribosomal RNA [K01982]
* 140011789: large subunit 28S/25S ribosomal RNA [K01982]
* 140011790: large subunit 28S/25S ribosomal RNA [K01982]
* 140011791: large subunit 28S/25S ribosomal RNA [K01982]
* 140011792: large subunit 28S/25S ribosomal RNA [K01982]
* 140011793: large subunit 28S/25S ribosomal RNA [K01982]
* 140011794: large subunit 28S/25S ribosomal RNA [K01982]
* 140011795: large subunit 28S/25S ribosomal RNA [K01982]
* 140011797: large subunit 28S/25S ribosomal RNA [K01982]
* 140011798: large subunit 28S/25S ribosomal RNA [K01982]
* 140011799: large subunit 28S/25S ribosomal RNA [K01982]
* 140011800: large subunit 28S/25S ribosomal RNA [K01982]
* 140011801: large subunit 28S/25S ribosomal RNA [K01982]
* 140011802: large subunit 28S/25S ribosomal RNA [K01982]
* 140011803: large subunit 28S/25S ribosomal RNA [K01982]
* 140011804: large subunit 28S/25S ribosomal RNA [K01982]
* 140011805: large subunit 28S/25S ribosomal RNA [K01982]
* 140011806: large subunit 28S/25S ribosomal RNA [K01982]
* 140011808: large subunit 28S/25S ribosomal RNA [K01982]
* 140011809: large subunit 28S/25S ribosomal RNA [K01982]
* 140011810: large subunit 28S/25S ribosomal RNA [K01982]
* 140011811: large subunit 28S/25S ribosomal RNA [K01982]
* 140011812: large subunit 28S/25S ribosomal RNA [K01982]
* 140011814: large subunit 28S/25S ribosomal RNA [K01982]
* 140011815: large subunit 28S/25S ribosomal RNA [K01982]
* 140011816: large subunit 28S/25S ribosomal RNA [K01982]
* 140011817: large subunit 28S/25S ribosomal RNA [K01982]
* 140011818: large subunit 28S/25S ribosomal RNA [K01982]
* 140011820: large subunit 28S/25S ribosomal RNA [K01982]
* 140011821: large subunit 28S/25S ribosomal RNA [K01982]
* 140011822: large subunit 28S/25S ribosomal RNA [K01982]
* 140011823: large subunit 28S/25S ribosomal RNA [K01982]
* 140011824: large subunit 28S/25S ribosomal RNA [K01982]
* 140011825: large subunit 28S/25S ribosomal RNA [K01982]
* 140011826: large subunit 28S/25S ribosomal RNA [K01982]
* 140011827: large subunit 28S/25S ribosomal RNA [K01982]
* 140011828: large subunit 28S/25S ribosomal RNA [K01982]
* 140011829: large subunit 28S/25S ribosomal RNA [K01982]
* 140011831: large subunit 28S/25S ribosomal RNA [K01982]
* 140011832: large subunit 28S/25S ribosomal RNA [K01982]
* 140011833: large subunit 28S/25S ribosomal RNA [K01982]
* 140011834: large subunit 28S/25S ribosomal RNA [K01982]
* 140011835: large subunit 28S/25S ribosomal RNA [K01982]
* 140011836: large subunit 28S/25S ribosomal RNA [K01982]
* 140011837: large subunit 28S/25S ribosomal RNA [K01982]
* 140011838: large subunit 28S/25S ribosomal RNA [K01982]
* 140011839: large subunit 28S/25S ribosomal RNA [K01982]
* 140011840: large subunit 28S/25S ribosomal RNA [K01982]
* 140011842: large subunit 28S/25S ribosomal RNA [K01982]
* 140011843: large subunit 28S/25S ribosomal RNA [K01982]
* 140011844: large subunit 28S/25S ribosomal RNA [K01982]
* 140011845: large subunit 28S/25S ribosomal RNA [K01982]
* 140011846: large subunit 28S/25S ribosomal RNA [K01982]
* 140011847: large subunit 28S/25S ribosomal RNA [K01982]
* 140011848: large subunit 28S/25S ribosomal RNA [K01982]
* 140011849: large subunit 28S/25S ribosomal RNA [K01982]
* 140011850: large subunit 28S/25S ribosomal RNA [K01982]
* 140011851: large subunit 28S/25S ribosomal RNA [K01982]
* 140011853: large subunit 28S/25S ribosomal RNA [K01982]
* 140011854: large subunit 28S/25S ribosomal RNA [K01982]
* 140011855: large subunit 28S/25S ribosomal RNA [K01982]
* 140011856: large subunit 28S/25S ribosomal RNA [K01982]
* 140011857: large subunit 28S/25S ribosomal RNA [K01982]
* 140011858: large subunit 28S/25S ribosomal RNA [K01982]
* 140011859: large subunit 28S/25S ribosomal RNA [K01982]
* 140011860: large subunit 28S/25S ribosomal RNA [K01982]
* 140011861: large subunit 28S/25S ribosomal RNA [K01982]
* 140011862: large subunit 28S/25S ribosomal RNA [K01982]
* 140011864: large subunit 28S/25S ribosomal RNA [K01982]
* 140011865: large subunit 28S/25S ribosomal RNA [K01982]
* 140011866: large subunit 28S/25S ribosomal RNA [K01982]
* 140011867: large subunit 28S/25S ribosomal RNA [K01982]
* 140011868: large subunit 28S/25S ribosomal RNA [K01982]
* 140011869: large subunit 28S/25S ribosomal RNA [K01982]
* 140011870: large subunit 28S/25S ribosomal RNA [K01982]
* 140011871: large subunit 28S/25S ribosomal RNA [K01982]
* 140011872: large subunit 28S/25S ribosomal RNA [K01982]
* 140011873: large subunit 28S/25S ribosomal RNA [K01982]
* 140011875: large subunit 28S/25S ribosomal RNA [K01982]
* 140011876: large subunit 28S/25S ribosomal RNA [K01982]
* 140011877: large subunit 28S/25S ribosomal RNA [K01982]
* 140011878: large subunit 28S/25S ribosomal RNA [K01982]
* 140011879: large subunit 28S/25S ribosomal RNA [K01982]
* 140011880: large subunit 28S/25S ribosomal RNA [K01982]
* 140011881: large subunit 28S/25S ribosomal RNA [K01982]
* 140011882: large subunit 28S/25S ribosomal RNA [K01982]
* 140011883: large subunit 28S/25S ribosomal RNA [K01982]
* 140011884: large subunit 28S/25S ribosomal RNA [K01982]
* 140011886: large subunit 28S/25S ribosomal RNA [K01982]
* 140011887: large subunit 28S/25S ribosomal RNA [K01982]
* 140011888: large subunit 28S/25S ribosomal RNA [K01982]
* 140011889: large subunit 28S/25S ribosomal RNA [K01982]
* 140011890: large subunit 28S/25S ribosomal RNA [K01982]
* 140011891: large subunit 28S/25S ribosomal RNA [K01982]
* 140011892: large subunit 28S/25S ribosomal RNA [K01982]
* 140011893: large subunit 28S/25S ribosomal RNA [K01982]
* 140011894: large subunit 28S/25S ribosomal RNA [K01982]
* 140011895: large subunit 28S/25S ribosomal RNA [K01982]
* 140011897: large subunit 28S/25S ribosomal RNA [K01982]
* 140011898: large subunit 28S/25S ribosomal RNA [K01982]
* 140011899: large subunit 28S/25S ribosomal RNA [K01982]
* 140011900: large subunit 28S/25S ribosomal RNA [K01982]
* 140011901: large subunit 28S/25S ribosomal RNA [K01982]
* 140011902: large subunit 28S/25S ribosomal RNA [K01982]
* 140011903: large subunit 28S/25S ribosomal RNA [K01982]
* 140011904: large subunit 28S/25S ribosomal RNA [K01982]
* 140011905: large subunit 28S/25S ribosomal RNA [K01982]
* 140011906: large subunit 28S/25S ribosomal RNA [K01982]
* 140011908: large subunit 28S/25S ribosomal RNA [K01982]
* 140011909: large subunit 28S/25S ribosomal RNA [K01982]
* 140011910: large subunit 28S/25S ribosomal RNA [K01982]
* 140011911: large subunit 28S/25S ribosomal RNA [K01982]
* 140011912: large subunit 28S/25S ribosomal RNA [K01982]
* 140011913: large subunit 28S/25S ribosomal RNA [K01982]
* 140011914: large subunit 28S/25S ribosomal RNA [K01982]
* 140011915: large subunit 28S/25S ribosomal RNA [K01982]
* 140011916: large subunit 28S/25S ribosomal RNA [K01982]
* 140011917: large subunit 28S/25S ribosomal RNA [K01982]
* 140011919: large subunit 28S/25S ribosomal RNA [K01982]
* 140011920: large subunit 28S/25S ribosomal RNA [K01982]
* 140011921: large subunit 28S/25S ribosomal RNA [K01982]
* 140011922: large subunit 28S/25S ribosomal RNA [K01982]
* 140011923: large subunit 28S/25S ribosomal RNA [K01982]
* 140011925: large subunit 28S/25S ribosomal RNA [K01982]
* 140011926: large subunit 28S/25S ribosomal RNA [K01982]
* 140011927: large subunit 28S/25S ribosomal RNA [K01982]
* 140011928: large subunit 28S/25S ribosomal RNA [K01982]
* 140011929: large subunit 28S/25S ribosomal RNA [K01982]
* 140011931: large subunit 28S/25S ribosomal RNA [K01982]
* 140011932: large subunit 28S/25S ribosomal RNA [K01982]
* 140011933: large subunit 28S/25S ribosomal RNA [K01982]
* 140011934: large subunit 28S/25S ribosomal RNA [K01982]
* 140011935: large subunit 28S/25S ribosomal RNA [K01982]
* 140011936: large subunit 28S/25S ribosomal RNA [K01982]
* 140011937: large subunit 28S/25S ribosomal RNA [K01982]
* 140011938: large subunit 28S/25S ribosomal RNA [K01982]
* 140011939: large subunit 28S/25S ribosomal RNA [K01982]
* 140011940: large subunit 28S/25S ribosomal RNA [K01982]
* 140011942: large subunit 28S/25S ribosomal RNA [K01982]
* 140011943: large subunit 28S/25S ribosomal RNA [K01982]
* 140011944: large subunit 28S/25S ribosomal RNA [K01982]
* 140011945: large subunit 28S/25S ribosomal RNA [K01982]
* 140011946: large subunit 28S/25S ribosomal RNA [K01982]
* 140011947: large subunit 28S/25S ribosomal RNA [K01982]
* 140011948: large subunit 28S/25S ribosomal RNA [K01982]
* 140011949: large subunit 28S/25S ribosomal RNA [K01982]
* 140011950: large subunit 28S/25S ribosomal RNA [K01982]
* 140011951: large subunit 28S/25S ribosomal RNA [K01982]
* 140011953: large subunit 28S/25S ribosomal RNA [K01982]
* 140011954: large subunit 28S/25S ribosomal RNA [K01982]
* 140011955: large subunit 28S/25S ribosomal RNA [K01982]
* 140011956: large subunit 28S/25S ribosomal RNA [K01982]
* 140011957: large subunit 28S/25S ribosomal RNA [K01982]
* 140011958: large subunit 28S/25S ribosomal RNA [K01982]
* 140011959: large subunit 28S/25S ribosomal RNA [K01982]
* 140011960: large subunit 28S/25S ribosomal RNA [K01982]
* 140011961: large subunit 28S/25S ribosomal RNA [K01982]
* 140011962: large subunit 28S/25S ribosomal RNA [K01982]
* 140011964: large subunit 28S/25S ribosomal RNA [K01982]
* 140011965: large subunit 28S/25S ribosomal RNA [K01982]
* 140011966: large subunit 28S/25S ribosomal RNA [K01982]
* 140011967: large subunit 28S/25S ribosomal RNA [K01982]
* 140011968: large subunit 28S/25S ribosomal RNA [K01982]
* 140011969: large subunit 28S/25S ribosomal RNA [K01982]
* 140011970: large subunit 28S/25S ribosomal RNA [K01982]
* 140011971: large subunit 28S/25S ribosomal RNA [K01982]
* 140011972: large subunit 28S/25S ribosomal RNA [K01982]
* 140011973: large subunit 28S/25S ribosomal RNA [K01982]
* 140011975: large subunit 28S/25S ribosomal RNA [K01982]
* 140011976: large subunit 28S/25S ribosomal RNA [K01982]
* 140011977: large subunit 28S/25S ribosomal RNA [K01982]
* 140011978: large subunit 28S/25S ribosomal RNA [K01982]
* 140011979: large subunit 28S/25S ribosomal RNA [K01982]
* 140011980: large subunit 28S/25S ribosomal RNA [K01982]
* 140011981: large subunit 28S/25S ribosomal RNA [K01982]
* 140011982: large subunit 28S/25S ribosomal RNA [K01982]
* 140011983: large subunit 28S/25S ribosomal RNA [K01982]
* 140011984: large subunit 28S/25S ribosomal RNA [K01982]
* 140011986: large subunit 28S/25S ribosomal RNA [K01982]
* 140011987: large subunit 28S/25S ribosomal RNA [K01982]
* 140011988: large subunit 28S/25S ribosomal RNA [K01982]
* 140011989: large subunit 28S/25S ribosomal RNA [K01982]
* 140011990: large subunit 28S/25S ribosomal RNA [K01982]
* 140011991: large subunit 28S/25S ribosomal RNA [K01982]
* 140011992: large subunit 28S/25S ribosomal RNA [K01982]
* 140011993: large subunit 28S/25S ribosomal RNA [K01982]
* 140011994: large subunit 28S/25S ribosomal RNA [K01982]
* 140011995: large subunit 28S/25S ribosomal RNA [K01982]
* 140011997: large subunit 28S/25S ribosomal RNA [K01982]
* 140011998: large subunit 28S/25S ribosomal RNA [K01982]
* 140011999: large subunit 28S/25S ribosomal RNA [K01982]
* 140012000: large subunit 28S/25S ribosomal RNA [K01982]
* 140012001: large subunit 28S/25S ribosomal RNA [K01982]
* 140012002: large subunit 28S/25S ribosomal RNA [K01982]
* 140012003: large subunit 28S/25S ribosomal RNA [K01982]
* 140012004: large subunit 28S/25S ribosomal RNA [K01982]
* 140012005: large subunit 28S/25S ribosomal RNA [K01982]
* 140012006: large subunit 28S/25S ribosomal RNA [K01982]
* 140012008: large subunit 28S/25S ribosomal RNA [K01982]
* 140012009: large subunit 28S/25S ribosomal RNA [K01982]
* 140012010: large subunit 28S/25S ribosomal RNA [K01982]
* 140012011: large subunit 28S/25S ribosomal RNA [K01982]
* 140012012: large subunit 28S/25S ribosomal RNA [K01982]
* 140012013: large subunit 28S/25S ribosomal RNA [K01982]
* 140012014: large subunit 28S/25S ribosomal RNA [K01982]
* 140012015: large subunit 28S/25S ribosomal RNA [K01982]
* 140012016: large subunit 28S/25S ribosomal RNA [K01982]
* 140012017: large subunit 28S/25S ribosomal RNA [K01982]
* 140012019: large subunit 28S/25S ribosomal RNA [K01982]
* 140012020: large subunit 28S/25S ribosomal RNA [K01982]
* 140012021: large subunit 28S/25S ribosomal RNA [K01982]
* 140012022: large subunit 28S/25S ribosomal RNA [K01982]
* 140012023: large subunit 28S/25S ribosomal RNA [K01982]
* 140012024: large subunit 28S/25S ribosomal RNA [K01982]
* 140012025: large subunit 28S/25S ribosomal RNA [K01982]
* 140012026: large subunit 28S/25S ribosomal RNA [K01982]
* 140012027: large subunit 28S/25S ribosomal RNA [K01982]
* 140012028: large subunit 28S/25S ribosomal RNA [K01982]
* 140012030: large subunit 28S/25S ribosomal RNA [K01982]
* 140012031: large subunit 28S/25S ribosomal RNA [K01982]
* 140012032: large subunit 28S/25S ribosomal RNA [K01982]
* 140012033: large subunit 28S/25S ribosomal RNA [K01982]
* 140012034: large subunit 28S/25S ribosomal RNA [K01982]
* 140012036: large subunit 28S/25S ribosomal RNA [K01982]
* 140012037: large subunit 28S/25S ribosomal RNA [K01982]
* 140012038: large subunit 28S/25S ribosomal RNA [K01982]
* 140012039: large subunit 28S/25S ribosomal RNA [K01982]
* 140012040: large subunit 28S/25S ribosomal RNA [K01982]
* 140012042: large subunit 28S/25S ribosomal RNA [K01982]
* 140012043: large subunit 28S/25S ribosomal RNA [K01982]
* 140012044: large subunit 28S/25S ribosomal RNA [K01982]
* 140012045: large subunit 28S/25S ribosomal RNA [K01982]
* 140012046: large subunit 28S/25S ribosomal RNA [K01982]
* 140012047: large subunit 28S/25S ribosomal RNA [K01982]
* 140012048: large subunit 28S/25S ribosomal RNA [K01982]
* 140012049: large subunit 28S/25S ribosomal RNA [K01982]
* 140012050: large subunit 28S/25S ribosomal RNA [K01982]
* 140012051: large subunit 28S/25S ribosomal RNA [K01982]
* 140012053: large subunit 28S/25S ribosomal RNA [K01982]
* 140012054: large subunit 28S/25S ribosomal RNA [K01982]
* 140012055: large subunit 28S/25S ribosomal RNA [K01982]
* 140012056: large subunit 28S/25S ribosomal RNA [K01982]
* 140012057: large subunit 28S/25S ribosomal RNA [K01982]
* 140012058: large subunit 28S/25S ribosomal RNA [K01982]
* 140012059: large subunit 28S/25S ribosomal RNA [K01982]
* 140012060: large subunit 28S/25S ribosomal RNA [K01982]
* 140012061: large subunit 28S/25S ribosomal RNA [K01982]
* 140012062: large subunit 28S/25S ribosomal RNA [K01982]
* 140012064: large subunit 28S/25S ribosomal RNA [K01982]
* 140012065: large subunit 28S/25S ribosomal RNA [K01982]
* 140012066: large subunit 28S/25S ribosomal RNA [K01982]
* 140012067: large subunit 28S/25S ribosomal RNA [K01982]
* 140012068: large subunit 28S/25S ribosomal RNA [K01982]
* 140012069: large subunit 28S/25S ribosomal RNA [K01982]
* 140012070: large subunit 28S/25S ribosomal RNA [K01982]
* 140012071: large subunit 28S/25S ribosomal RNA [K01982]
* 140012073: large subunit 28S/25S ribosomal RNA [K01982]
* 140012076: large subunit 28S/25S ribosomal RNA [K01982]
* 140012077: large subunit 28S/25S ribosomal RNA [K01982]
* 140012079: large subunit 28S/25S ribosomal RNA [K01982]
* 140012080: large subunit 28S/25S ribosomal RNA [K01982]
* 140012081: large subunit 28S/25S ribosomal RNA [K01982]
* 140012082: large subunit 28S/25S ribosomal RNA [K01982]
* 140012083: large subunit 28S/25S ribosomal RNA [K01982]
* 140012084: large subunit 28S/25S ribosomal RNA [K01982]
* 140012086: large subunit 28S/25S ribosomal RNA [K01982]
* 140013148: large subunit 28S/25S ribosomal RNA [K01982]
* 140013946: large subunit 28S/25S ribosomal RNA [K01982]
* 140013947: large subunit 28S/25S ribosomal RNA [K01982]
* 140014464: large subunit 28S/25S ribosomal RNA [K01982]
* 140014465: large subunit 28S/25S ribosomal RNA [K01982]
* 140027376: large subunit 28S/25S ribosomal RNA [K01982]
* 140027377: large subunit 28S/25S ribosomal RNA [K01982]
* 140027378: large subunit 28S/25S ribosomal RNA [K01982]
* 140027379: large subunit 28S/25S ribosomal RNA [K01982]
* 140027380: large subunit 28S/25S ribosomal RNA [K01982]
* 140027381: large subunit 28S/25S ribosomal RNA [K01982]
* 140027383: large subunit 28S/25S ribosomal RNA [K01982]
* 140027384: large subunit 28S/25S ribosomal RNA [K01982]
* 140027385: large subunit 28S/25S ribosomal RNA [K01982]
* 140027386: large subunit 28S/25S ribosomal RNA [K01982]
* 140027387: large subunit 28S/25S ribosomal RNA [K01982]
* 140027388: large subunit 28S/25S ribosomal RNA [K01982]
* 140027389: large subunit 28S/25S ribosomal RNA [K01982]
* 140027390: large subunit 28S/25S ribosomal RNA [K01982]
* 140027391: large subunit 28S/25S ribosomal RNA [K01982]
* 140027392: large subunit 28S/25S ribosomal RNA [K01982]
* 140027394: large subunit 28S/25S ribosomal RNA [K01982]
* 140027395: large subunit 28S/25S ribosomal RNA [K01982]
* 140027396: large subunit 28S/25S ribosomal RNA [K01982]
* 140027397: large subunit 28S/25S ribosomal RNA [K01982]
* 140027398: large subunit 28S/25S ribosomal RNA [K01982]
* 140027399: large subunit 28S/25S ribosomal RNA [K01982]
* 140027400: large subunit 28S/25S ribosomal RNA [K01982]
* 140027401: large subunit 28S/25S ribosomal RNA [K01982]
* 140027402: large subunit 28S/25S ribosomal RNA [K01982]
* 140027403: large subunit 28S/25S ribosomal RNA [K01982]
* 140027405: large subunit 28S/25S ribosomal RNA [K01982]
* 140027406: large subunit 28S/25S ribosomal RNA [K01982]
* 140027407: large subunit 28S/25S ribosomal RNA [K01982]
* 140027408: large subunit 28S/25S ribosomal RNA [K01982]
* 140027409: large subunit 28S/25S ribosomal RNA [K01982]
* 140027410: large subunit 28S/25S ribosomal RNA [K01982]
* 140027411: large subunit 28S/25S ribosomal RNA [K01982]
* 140027412: large subunit 28S/25S ribosomal RNA [K01982]
* 140027413: large subunit 28S/25S ribosomal RNA [K01982]
* 140027414: large subunit 28S/25S ribosomal RNA [K01982]
* 140027416: large subunit 28S/25S ribosomal RNA [K01982]
* 140027417: large subunit 28S/25S ribosomal RNA [K01982]
* 140027418: large subunit 28S/25S ribosomal RNA [K01982]
* 140027419: large subunit 28S/25S ribosomal RNA [K01982]
* 140027420: large subunit 28S/25S ribosomal RNA [K01982]
* 140027421: large subunit 28S/25S ribosomal RNA [K01982]
* 140027422: large subunit 28S/25S ribosomal RNA [K01982]
* 140027423: large subunit 28S/25S ribosomal RNA [K01982]
* 140027424: large subunit 28S/25S ribosomal RNA [K01982]
* 140027425: large subunit 28S/25S ribosomal RNA [K01982]
* 140027427: large subunit 28S/25S ribosomal RNA [K01982]
* 140027428: large subunit 28S/25S ribosomal RNA [K01982]
* 140027429: large subunit 28S/25S ribosomal RNA [K01982]
* 140027430: large subunit 28S/25S ribosomal RNA [K01982]
* 140027431: large subunit 28S/25S ribosomal RNA [K01982]
* 140027432: large subunit 28S/25S ribosomal RNA [K01982]
* 140027433: large subunit 28S/25S ribosomal RNA [K01982]
* 140027434: large subunit 28S/25S ribosomal RNA [K01982]
* 140027435: large subunit 28S/25S ribosomal RNA [K01982]
* 140027436: large subunit 28S/25S ribosomal RNA [K01982]
* 140027438: large subunit 28S/25S ribosomal RNA [K01982]
* 140027439: large subunit 28S/25S ribosomal RNA [K01982]
* 140027440: large subunit 28S/25S ribosomal RNA [K01982]
* 140027441: large subunit 28S/25S ribosomal RNA [K01982]
* 140027442: large subunit 28S/25S ribosomal RNA [K01982]
* 140027443: large subunit 28S/25S ribosomal RNA [K01982]
* 140027444: large subunit 28S/25S ribosomal RNA [K01982]
* 140027445: large subunit 28S/25S ribosomal RNA [K01982]
* 140027446: large subunit 28S/25S ribosomal RNA [K01982]
* 140027447: large subunit 28S/25S ribosomal RNA [K01982]
* 140027449: large subunit 28S/25S ribosomal RNA [K01982]
* 140027450: large subunit 28S/25S ribosomal RNA [K01982]
* 140027451: large subunit 28S/25S ribosomal RNA [K01982]
* 140027452: large subunit 28S/25S ribosomal RNA [K01982]
* 140027453: large subunit 28S/25S ribosomal RNA [K01982]
* 140027455: large subunit 28S/25S ribosomal RNA [K01982]
* 140027456: large subunit 28S/25S ribosomal RNA [K01982]
* 140027457: large subunit 28S/25S ribosomal RNA [K01982]
* 140027458: large subunit 28S/25S ribosomal RNA [K01982]
* 140027459: large subunit 28S/25S ribosomal RNA [K01982]
* 140027461: large subunit 28S/25S ribosomal RNA [K01982]
* 140027462: large subunit 28S/25S ribosomal RNA [K01982]
* 140027463: large subunit 28S/25S ribosomal RNA [K01982]
* 140027464: large subunit 28S/25S ribosomal RNA [K01982]
* 140027465: large subunit 28S/25S ribosomal RNA [K01982]
* 140027466: large subunit 28S/25S ribosomal RNA [K01982]
* 140027467: large subunit 28S/25S ribosomal RNA [K01982]
* 140027468: large subunit 28S/25S ribosomal RNA [K01982]
* 140027469: large subunit 28S/25S ribosomal RNA [K01982]
* 140027470: large subunit 28S/25S ribosomal RNA [K01982]
* 140027472: large subunit 28S/25S ribosomal RNA [K01982]
* 140027473: large subunit 28S/25S ribosomal RNA [K01982]
* 140027474: large subunit 28S/25S ribosomal RNA [K01982]
* 140027475: large subunit 28S/25S ribosomal RNA [K01982]
* 140027476: large subunit 28S/25S ribosomal RNA [K01982]
* 140027477: large subunit 28S/25S ribosomal RNA [K01982]
* 140027478: large subunit 28S/25S ribosomal RNA [K01982]
* 140027479: large subunit 28S/25S ribosomal RNA [K01982]
* 140027480: large subunit 28S/25S ribosomal RNA [K01982]
* 140027481: large subunit 28S/25S ribosomal RNA [K01982]
* 140027483: large subunit 28S/25S ribosomal RNA [K01982]
* 140027484: large subunit 28S/25S ribosomal RNA [K01982]
* 140027485: large subunit 28S/25S ribosomal RNA [K01982]
* 140027486: large subunit 28S/25S ribosomal RNA [K01982]
* 140027487: large subunit 28S/25S ribosomal RNA [K01982]
* 140027488: large subunit 28S/25S ribosomal RNA [K01982]
* 140027489: large subunit 28S/25S ribosomal RNA [K01982]
* 140027490: large subunit 28S/25S ribosomal RNA [K01982]
* 140027491: large subunit 28S/25S ribosomal RNA [K01982]
* 140027492: large subunit 28S/25S ribosomal RNA [K01982]
* 140027494: large subunit 28S/25S ribosomal RNA [K01982]
* 140027495: large subunit 28S/25S ribosomal RNA [K01982]
* 140027496: large subunit 28S/25S ribosomal RNA [K01982]
* 140027497: large subunit 28S/25S ribosomal RNA [K01982]
* 140027498: large subunit 28S/25S ribosomal RNA [K01982]
* 140027499: large subunit 28S/25S ribosomal RNA [K01982]
* 140027500: large subunit 28S/25S ribosomal RNA [K01982]
* 140027501: large subunit 28S/25S ribosomal RNA [K01982]
* 140027502: large subunit 28S/25S ribosomal RNA [K01982]
* 140027503: large subunit 28S/25S ribosomal RNA [K01982]
* 140027505: large subunit 28S/25S ribosomal RNA [K01982]
* 140027506: large subunit 28S/25S ribosomal RNA [K01982]
* 140027507: large subunit 28S/25S ribosomal RNA [K01982]
* 140027508: large subunit 28S/25S ribosomal RNA [K01982]
* 140027509: large subunit 28S/25S ribosomal RNA [K01982]
* 140027510: large subunit 28S/25S ribosomal RNA [K01982]
* 140027511: large subunit 28S/25S ribosomal RNA [K01982]
* 140027512: large subunit 28S/25S ribosomal RNA [K01982]
* 140027513: large subunit 28S/25S ribosomal RNA [K01982]
* 140027514: large subunit 28S/25S ribosomal RNA [K01982]
* 140027516: large subunit 28S/25S ribosomal RNA [K01982]
* 140027517: large subunit 28S/25S ribosomal RNA [K01982]
* 140027518: large subunit 28S/25S ribosomal RNA [K01982]
* 140027519: large subunit 28S/25S ribosomal RNA [K01982]
* 140027520: large subunit 28S/25S ribosomal RNA [K01982]
* 140027521: large subunit 28S/25S ribosomal RNA [K01982]
* 140027522: large subunit 28S/25S ribosomal RNA [K01982]
* 140027523: large subunit 28S/25S ribosomal RNA [K01982]
* 140027524: large subunit 28S/25S ribosomal RNA [K01982]
* 140027525: large subunit 28S/25S ribosomal RNA [K01982]
* 140027527: large subunit 28S/25S ribosomal RNA [K01982]
* 140027528: large subunit 28S/25S ribosomal RNA [K01982]
* 140027529: large subunit 28S/25S ribosomal RNA [K01982]
* 140027530: large subunit 28S/25S ribosomal RNA [K01982]
* 140027531: large subunit 28S/25S ribosomal RNA [K01982]
* 140027532: large subunit 28S/25S ribosomal RNA [K01982]
* 140027533: large subunit 28S/25S ribosomal RNA [K01982]
* 140027534: large subunit 28S/25S ribosomal RNA [K01982]
* 140027535: large subunit 28S/25S ribosomal RNA [K01982]
* 140027536: large subunit 28S/25S ribosomal RNA [K01982]
* 140027538: large subunit 28S/25S ribosomal RNA [K01982]
* 140027539: large subunit 28S/25S ribosomal RNA [K01982]
* 140027540: large subunit 28S/25S ribosomal RNA [K01982]
* 140027541: large subunit 28S/25S ribosomal RNA [K01982]
* 140027542: large subunit 28S/25S ribosomal RNA [K01982]
* 140027543: large subunit 28S/25S ribosomal RNA [K01982]
* 140027544: large subunit 28S/25S ribosomal RNA [K01982]
* 140027545: large subunit 28S/25S ribosomal RNA [K01982]
* 140027546: large subunit 28S/25S ribosomal RNA [K01982]
* 140027547: large subunit 28S/25S ribosomal RNA [K01982]
* 140027549: large subunit 28S/25S ribosomal RNA [K01982]
* 140027550: large subunit 28S/25S ribosomal RNA [K01982]
* 140027551: large subunit 28S/25S ribosomal RNA [K01982]
* 140027552: large subunit 28S/25S ribosomal RNA [K01982]
* 140027553: large subunit 28S/25S ribosomal RNA [K01982]
* 140027554: large subunit 28S/25S ribosomal RNA [K01982]
* 140027555: large subunit 28S/25S ribosomal RNA [K01982]
* 140027556: large subunit 28S/25S ribosomal RNA [K01982]
* 140027557: large subunit 28S/25S ribosomal RNA [K01982]
* 140027558: large subunit 28S/25S ribosomal RNA [K01982]
* 140027560: large subunit 28S/25S ribosomal RNA [K01982]
* 140027561: large subunit 28S/25S ribosomal RNA [K01982]
* 140027562: large subunit 28S/25S ribosomal RNA [K01982]
* 140027563: large subunit 28S/25S ribosomal RNA [K01982]
* 140027564: large subunit 28S/25S ribosomal RNA [K01982]
* 140027566: large subunit 28S/25S ribosomal RNA [K01982]
* 140027567: large subunit 28S/25S ribosomal RNA [K01982]
* 140027568: large subunit 28S/25S ribosomal RNA [K01982]
* 140027569: large subunit 28S/25S ribosomal RNA [K01982]
* 140027570: large subunit 28S/25S ribosomal RNA [K01982]
* 140027572: large subunit 28S/25S ribosomal RNA [K01982]
* 140027573: large subunit 28S/25S ribosomal RNA [K01982]
* 140027574: large subunit 28S/25S ribosomal RNA [K01982]
* 140027575: large subunit 28S/25S ribosomal RNA [K01982]
* 140027576: large subunit 28S/25S ribosomal RNA [K01982]
* 140027577: large subunit 28S/25S ribosomal RNA [K01982]
* 140027578: large subunit 28S/25S ribosomal RNA [K01982]
* 140027579: large subunit 28S/25S ribosomal RNA [K01982]
* 140027580: large subunit 28S/25S ribosomal RNA [K01982]
* 140027581: large subunit 28S/25S ribosomal RNA [K01982]
* 140027583: large subunit 28S/25S ribosomal RNA [K01982]
* 140027584: large subunit 28S/25S ribosomal RNA [K01982]
* 140027585: large subunit 28S/25S ribosomal RNA [K01982]
* 140027586: large subunit 28S/25S ribosomal RNA [K01982]
* 140027587: large subunit 28S/25S ribosomal RNA [K01982]
* 140027588: large subunit 28S/25S ribosomal RNA [K01982]
* 140027589: large subunit 28S/25S ribosomal RNA [K01982]
* 140027590: large subunit 28S/25S ribosomal RNA [K01982]
* 140027591: large subunit 28S/25S ribosomal RNA [K01982]
* 140027592: large subunit 28S/25S ribosomal RNA [K01982]
* 140027594: large subunit 28S/25S ribosomal RNA [K01982]
* 140027595: large subunit 28S/25S ribosomal RNA [K01982]
* 140027596: large subunit 28S/25S ribosomal RNA [K01982]
* 140027597: large subunit 28S/25S ribosomal RNA [K01982]
* 140027598: large subunit 28S/25S ribosomal RNA [K01982]
* 140027599: large subunit 28S/25S ribosomal RNA [K01982]
* 140027600: large subunit 28S/25S ribosomal RNA [K01982]
* 140027601: large subunit 28S/25S ribosomal RNA [K01982]
* 140027602: large subunit 28S/25S ribosomal RNA [K01982]
* 140027603: large subunit 28S/25S ribosomal RNA [K01982]
* 140027605: large subunit 28S/25S ribosomal RNA [K01982]
* 140027606: large subunit 28S/25S ribosomal RNA [K01982]
* 140027607: large subunit 28S/25S ribosomal RNA [K01982]
* 140027608: large subunit 28S/25S ribosomal RNA [K01982]
* 140027609: large subunit 28S/25S ribosomal RNA [K01982]
* 140027610: large subunit 28S/25S ribosomal RNA [K01982]
* 140027611: large subunit 28S/25S ribosomal RNA [K01982]
* 140027612: large subunit 28S/25S ribosomal RNA [K01982]
* 140027613: large subunit 28S/25S ribosomal RNA [K01982]
* 140027614: large subunit 28S/25S ribosomal RNA [K01982]
* 140027616: large subunit 28S/25S ribosomal RNA [K01982]
* 140027617: large subunit 28S/25S ribosomal RNA [K01982]
* 140027618: large subunit 28S/25S ribosomal RNA [K01982]
* 140027619: large subunit 28S/25S ribosomal RNA [K01982]
* 140027620: large subunit 28S/25S ribosomal RNA [K01982]
* 140027622: large subunit 28S/25S ribosomal RNA [K01982]
* 140027623: large subunit 28S/25S ribosomal RNA [K01982]
* 140027624: large subunit 28S/25S ribosomal RNA [K01982]
* 140027625: large subunit 28S/25S ribosomal RNA [K01982]
* 140027626: large subunit 28S/25S ribosomal RNA [K01982]
* 140027628: large subunit 28S/25S ribosomal RNA [K01982]
* 140027629: large subunit 28S/25S ribosomal RNA [K01982]
* 140027630: large subunit 28S/25S ribosomal RNA [K01982]
* 140027631: large subunit 28S/25S ribosomal RNA [K01982]
* 140027632: large subunit 28S/25S ribosomal RNA [K01982]
* 140027633: large subunit 28S/25S ribosomal RNA [K01982]
* 140027634: large subunit 28S/25S ribosomal RNA [K01982]
* 140027635: large subunit 28S/25S ribosomal RNA [K01982]
* 140027636: large subunit 28S/25S ribosomal RNA [K01982]
* 140027637: large subunit 28S/25S ribosomal RNA [K01982]
* 140027639: large subunit 28S/25S ribosomal RNA [K01982]
* 140027640: large subunit 28S/25S ribosomal RNA [K01982]
* 140027641: large subunit 28S/25S ribosomal RNA [K01982]
* 140027642: large subunit 28S/25S ribosomal RNA [K01982]
* 140027643: large subunit 28S/25S ribosomal RNA [K01982]
* 140027644: large subunit 28S/25S ribosomal RNA [K01982]
* 140027645: large subunit 28S/25S ribosomal RNA [K01982]
* 140027646: large subunit 28S/25S ribosomal RNA [K01982]
* 140027647: large subunit 28S/25S ribosomal RNA [K01982]
* 140027648: large subunit 28S/25S ribosomal RNA [K01982]
* 140027650: large subunit 28S/25S ribosomal RNA [K01982]
* 140027651: large subunit 28S/25S ribosomal RNA [K01982]
* 140027652: large subunit 28S/25S ribosomal RNA [K01982]
* 140027653: large subunit 28S/25S ribosomal RNA [K01982]
* 140027654: large subunit 28S/25S ribosomal RNA [K01982]
* 140027655: large subunit 28S/25S ribosomal RNA [K01982]
* 140027656: large subunit 28S/25S ribosomal RNA [K01982]
* 140027657: large subunit 28S/25S ribosomal RNA [K01982]
* 140027659: large subunit 28S/25S ribosomal RNA [K01982]
* 140027660: large subunit 28S/25S ribosomal RNA [K01982]
* 140027662: large subunit 28S/25S ribosomal RNA [K01982]
* 140027663: large subunit 28S/25S ribosomal RNA [K01982]
* 140027664: large subunit 28S/25S ribosomal RNA [K01982]
* 140027665: large subunit 28S/25S ribosomal RNA [K01982]
* 140027666: large subunit 28S/25S ribosomal RNA [K01982]
* 140027667: large subunit 28S/25S ribosomal RNA [K01982]
* 140027668: large subunit 28S/25S ribosomal RNA [K01982]
* 140027669: large subunit 28S/25S ribosomal RNA [K01982]
* 140027670: large subunit 28S/25S ribosomal RNA [K01982]
* 140027671: large subunit 28S/25S ribosomal RNA [K01982]
* 140027673: large subunit 28S/25S ribosomal RNA [K01982]
* 140027674: large subunit 28S/25S ribosomal RNA [K01982]
* 140027675: large subunit 28S/25S ribosomal RNA [K01982]
* 140027676: large subunit 28S/25S ribosomal RNA [K01982]
* 140027677: large subunit 28S/25S ribosomal RNA [K01982]
* 140027679: large subunit 28S/25S ribosomal RNA [K01982]
* 140027680: large subunit 28S/25S ribosomal RNA [K01982]
* 140027681: large subunit 28S/25S ribosomal RNA [K01982]
* 140027682: large subunit 28S/25S ribosomal RNA [K01982]
* 140027683: large subunit 28S/25S ribosomal RNA [K01982]
* 140027685: large subunit 28S/25S ribosomal RNA [K01982]
* 140027686: large subunit 28S/25S ribosomal RNA [K01982]
* 140027687: large subunit 28S/25S ribosomal RNA [K01982]
* 140027688: large subunit 28S/25S ribosomal RNA [K01982]
* 140027689: large subunit 28S/25S ribosomal RNA [K01982]
* 140027690: large subunit 28S/25S ribosomal RNA [K01982]
* 140027691: large subunit 28S/25S ribosomal RNA [K01982]
* 140027692: large subunit 28S/25S ribosomal RNA [K01982]
* 140027693: large subunit 28S/25S ribosomal RNA [K01982]
* 140027694: large subunit 28S/25S ribosomal RNA [K01982]
* 140027696: large subunit 28S/25S ribosomal RNA [K01982]
* 140027697: large subunit 28S/25S ribosomal RNA [K01982]
* 140027698: large subunit 28S/25S ribosomal RNA [K01982]
* 140027699: large subunit 28S/25S ribosomal RNA [K01982]
* 140027700: large subunit 28S/25S ribosomal RNA [K01982]
* 140027701: large subunit 28S/25S ribosomal RNA [K01982]
* 140027702: large subunit 28S/25S ribosomal RNA [K01982]
* 140027703: large subunit 28S/25S ribosomal RNA [K01982]
* 140027704: large subunit 28S/25S ribosomal RNA [K01982]
* 140027705: large subunit 28S/25S ribosomal RNA [K01982]
* 140027707: large subunit 28S/25S ribosomal RNA [K01982]
* 140027708: large subunit 28S/25S ribosomal RNA [K01982]
* 140027709: large subunit 28S/25S ribosomal RNA [K01982]
* 140027710: large subunit 28S/25S ribosomal RNA [K01982]
* 140027711: large subunit 28S/25S ribosomal RNA [K01982]
* 140027712: large subunit 28S/25S ribosomal RNA [K01982]
* 140027713: large subunit 28S/25S ribosomal RNA [K01982]
* 140027714: large subunit 28S/25S ribosomal RNA [K01982]
* 140027715: large subunit 28S/25S ribosomal RNA [K01982]
* 140027716: large subunit 28S/25S ribosomal RNA [K01982]
* 140027718: large subunit 28S/25S ribosomal RNA [K01982]
* 140027719: large subunit 28S/25S ribosomal RNA [K01982]
